One subsystem of EMBL GEMs Streptomyces nodosus ATCC 14899, a genome-scale metabolic model of Streptomyces nodosus ATCC 14899: 7 reactions and 9 genes.
The model file names no subsystems; reactions are grouped by the subsystem or pathway that their identifiers have in BiGG, VMH, KEGG or MetaCyc, so a group may be only a fragment of its pathway.

reaction | equation | compartment | EC | gene rule | PMID
Alanine racemase | L-Alanine <=> D-Alanine | cytosol | 5.1.1.1 | alr [WP_043443082_1] | -
L-alanine transaminase | 2-Oxoglutarate + L-Alanine <=> L-Glutamate + Pyruvate | cytosol | 2.6.1.2 | CP978_RS26765 [WP_043444976_1] | -
Aspartate transaminase | 2-Oxoglutarate + L-Aspartate <=> L-Glutamate + Oxaloacetate | cytosol | 2.6.1.1 | CP978_RS06695 [WP_043438408_1] or CP978_RS19895 [WP_043442973_1] or CP978_RS26765 [WP_043444976_1] or WP_043448310.1 or CP978_RS19315 [WP_052454187_1] | -
E L-alanine-alpha-keto acid aminotransferase | L-Alanine + Oxaloacetate <=> L-Aspartate + Pyruvate | cytosol | 2.6.1.12 | WP_043448310.1 | -
Asparagine synthase (glutamine-hydrolysing) | L-Aspartate + ATP + L-Glutamine + H2O => AMP + L-Asparagine + L-Glutamate + H+ + Diphosphate | cytosol | 6.3.5.4 | asnB [WP_043442217_1] or asnB [WP_043446836_1] | -
L-aspartate oxidase | L-Aspartate + H2O + O2 => Hydrogen peroxide + Ammonium + Oxaloacetate | cytosol | 1.4.3.2 | CP978_RS19015 [WP_052454181_1] | -
L-aspartase | L-Aspartate => Fumarate + Ammonium | cytosol | 4.3.1.1 | aspA [WP_043446724_1] | -

Genes: alr, CP978_RS26765, asnB, CP978_RS19015, aspA, CP978_RS06695, CP978_RS19895, WP_043448310.1, CP978_RS19315

Subsystem: Alanine and Aspartate Metabolism